One subsystem of EMBL GEMs Salimicrobium flavidum DSM 23127, a genome-scale metabolic model of Salimicrobium flavidum DSM 23127: 6 reactions and 4 genes.
The model file names no subsystems; reactions are grouped by the subsystem or pathway that their identifiers have in BiGG, VMH, KEGG or MetaCyc, so a group may be only a fragment of its pathway.

1. Acyl Carrier Protein Synthase, EC 3.6.1.-
   CoA + H2O → 2 H+ + Pantetheine 4'-phosphate + Adenosine 3',5'-bisphosphate  (cytosol)
   Genes: WP_076558446.1

2. Hydroxymethylpyrimidine kinase (CTP)
   4-Amino-5-hydroxymethyl-2-methylpyrimidine + CTP → 4-Amino-2-methyl-5-phosphomethylpyrimidine + CDP + H+  (cytosol)
   Genes: WP_076558243.1

3. Hydroxymethylpyrimidine kinase (UTP)
   4-Amino-5-hydroxymethyl-2-methylpyrimidine + UTP → 4-Amino-2-methyl-5-phosphomethylpyrimidine + H+ + UDP  (cytosol)
   Genes: WP_076558243.1

4. Hydroxymethylpyrimidine kinase (GTP)
   4-Amino-5-hydroxymethyl-2-methylpyrimidine + GTP → 4-Amino-2-methyl-5-phosphomethylpyrimidine + GDP + H+  (cytosol)
   Genes: WP_076558243.1

5. 5,10-methylenetetrahydrofolate reductase (FADH2), EC 1.7.99.5
   FADH2 + H+ + 5,10-Methylenetetrahydrofolate → 5-Methyltetrahydrofolate + FAD  (cytosol)
   Genes: WP_076558726.1

6. Phosphopantothenate-cysteine ligase, EC 6.3.2.5
   D-4'-Phosphopantothenate + CTP + L-Cysteine → N-((R)-4-Phosphopantothenoyl)-L-cysteine + CDP + H+ + Phosphate  (cytosol)
   Genes: WP_076556720.1

Subsystem: Vitamins and Cofactor Biosynthesis